Organism: Syntrophomonas wolfei subsp. wolfei str. Goettingen G311. Proteins placed by automatic annotation (unreviewed entries).

Sub-pathway: GDP-L-fucose from GDP-alpha-D-mannose
Step 2 of 2: GDP-L-fucose synthase (EC 1.1.1.271). Genes: fcl (Swol_0619, Q0AZA6)
  GDP-beta-L-fucose + NADP(+) = GDP-4-dehydro-alpha-D-rhamnose + NADPH + H(+) [RHEA:18885]

Pathway: GDP-L-fucose biosynthesis via de novo pathway (nucleotide-sugar biosynthesis) in Syntrophomonas wolfei subsp. wolfei str. Goettingen G311.
